Threonine and Lysine Metabolism in Stappia indica SBBC 49
Subsystem of EMBL GEMs Stappia indica SBBC 49, a genome-scale metabolic model of Stappia indica SBBC 49. It holds 13 reactions and 16 genes.
The model file names no subsystems; reactions are grouped by the subsystem or pathway that their identifiers have in BiGG, VMH, KEGG or MetaCyc, so a group may be only a fragment of its pathway.

1. Aspartate kinase (ASPK), EC 2.7.2.4
   L-Aspartate + ATP ⇌ 4-Phospho-L-aspartate + ADP  (cytosol)
   Genes: WP_067224082.1

2. Aspartate-semialdehyde dehydrogenase (ASAD), EC 1.2.1.11
   L-Aspartate 4-semialdehyde + Nicotinamide adenine dinucleotide phosphate + Phosphate ⇌ 4-Phospho-L-aspartate + H+ + Nicotinamide adenine dinucleotide phosphate - reduced  (cytosol)
   Genes: WP_067224481.1

3. L-allo-threonine dehydrogenase (ATHRDHr), EC 1.1.1.381
   L-Allo-threonine + Nicotinamide adenine dinucleotide phosphate ⇌ L-2-Amino-3-oxobutanoate + H+ + Nicotinamide adenine dinucleotide phosphate - reduced  (cytosol)

4. Homoserine dehydrogenase (NADPH) (HSDy), EC 1.1.1.3
   L-Homoserine + Nicotinamide adenine dinucleotide phosphate ⇌ L-Aspartate 4-semialdehyde + H+ + Nicotinamide adenine dinucleotide phosphate - reduced  (cytosol)
   Genes: WP_067214879.1

5. Dihydrodipicolinate synthase (DHDPS)
   L-Aspartate 4-semialdehyde + Pyruvate → 2,3-Dihydrodipicolinate + H+ + 2 H2O  (cytosol)
   Genes: WP_067214733.1 or WP_067221647.1

6. Dihydrodipicolinate reductase (NADPH) (DHDPRy), EC 1.3.1.26
   2,3-Dihydrodipicolinate + H+ + Nicotinamide adenine dinucleotide phosphate - reduced → Nicotinamide adenine dinucleotide phosphate + 2,3,4,5-Tetrahydrodipicolinate  (cytosol)
   Genes: WP_067223988.1

7. Tetrahydrodipicolinate succinylase (THDPS), EC 2.3.1.117
   H2O + Succinyl-CoA + 2,3,4,5-Tetrahydrodipicolinate → Coenzyme A + N-Succinyl-2-L-amino-6-oxoheptanedioate  (cytosol)
   Genes: WP_067220158.1

8. Succinyldiaminopimelate transaminase (SDPTA), EC 2.6.1.17
   2-Oxoglutarate + N-Succinyl-LL-2,6-diaminoheptanedioate ⇌ L-Glutamate + N-Succinyl-2-L-amino-6-oxoheptanedioate  (cytosol)
   Genes: WP_067220940.1 or WP_067222644.1 or WP_067224176.1

9. Homoserine kinase (HSK), EC 2.7.1.39
   ATP + L-Homoserine → ADP + H+ + O-Phospho-L-homoserine  (cytosol)
   Genes: WP_067220678.1

10. Threonine synthase (THRS), EC 4.2.3.1
   H2O + O-Phospho-L-homoserine → Phosphate + L-Threonine  (cytosol)
   Genes: WP_083206268.1

11. Succinyl-diaminopimelate desuccinylase (SDPDS), EC 3.5.1.18
   H2O + N-Succinyl-LL-2,6-diaminoheptanedioate → LL-2,6-Diaminoheptanedioate + Succinate  (cytosol)
   Genes: WP_067220149.1 or WP_067222072.1

12. Diaminopimelate epimerase (DAPE), EC 5.1.1.7
   LL-2,6-Diaminoheptanedioate ⇌ Meso-2,6-Diaminoheptanedioate  (cytosol)
   Genes: WP_067224336.1

13. Diaminopimelate decarboxylase (DAPDC), EC 4.1.1.20
   Meso-2,6-Diaminoheptanedioate + H+ → CO2 + L-Lysine  (cytosol)
   Genes: WP_067224285.1